Phospholipid metabolism in Kocuria sediminis

Class: Lipid metabolism. Proteins placed by automatic annotation (unreviewed entries).

Other members. Genes: GMA12_02910 (A0A6N8GLH3), pgsA (GMA12_10680, A0A6N8GRX8)
